One subsystem of EMBL GEMs Pseudooctadecabacter jejudonensis CECT 8397, a genome-scale metabolic model of Pseudooctadecabacter jejudonensis CECT 8397: 5 reactions and 6 genes.
The model file names no subsystems; reactions are grouped by the subsystem or pathway that their identifiers have in BiGG, VMH, KEGG or MetaCyc, so a group may be only a fragment of its pathway.

- H+ + D-Lactaldehyde + Nicotinamide adenine dinucleotide - reduced <=> (R)-Propane-1,2-diol + Nicotinamide adenine dinucleotide in the cytosol. Lacaldehyde reductase (R-propane-1,2-diol forming) (EC 1.1.1.77), no gene assigned.
- Dihydroxyacetone phosphate => Methylglyoxal + Phosphate in the cytosol. Methylglyoxal synthase (EC 4.2.3.3), spontaneous (no gene).
- H+ + Methylglyoxal + Nicotinamide adenine dinucleotide phosphate - reduced => Acetol + Nicotinamide adenine dinucleotide phosphate in the cytosol. Aldose reductase (methylglyoxal) (EC 1.1.1.-), encoded by WP_085863010.1 or WP_085865036.1.
- Reduced glutathione + Methylglyoxal => (R)-S-Lactoylglutathione in the cytosol. Lactoylglutathione lyase (EC 4.4.1.5), encoded by WP_085863258.1 or WP_085864537.1.
- H2O + (R)-S-Lactoylglutathione => Reduced glutathione + H+ + D-Lactate in the cytosol. Hydroxyacylglutathione hydrolase (EC 3.1.2.6), encoded by WP_085865052.1 or WP_085865443.1.

Subsystem: Methylglyoxal Metabolism